# Predicted complex KCNA10-REEP1
Organism: Homo sapiens
Complex Portal accession: CPX-13252

Components:
KCNA10 (Potassium voltage-gated channel subfamily A member 10, UniProt Q16322)
REEP1 (Receptor expression-enhancing protein 1, UniProt Q9H902)

hu.MAP: huMAP3_04731.1
Evidence: machine learning method evidence used in automatic assertion (ECO:0008004)